A KEGG organism pathway
Organism: Anoxybacillus ayderensis (Prokaryotes > Bacteria > Bacilli > Anoxybacillus)
Derived from the reference map by orthology, which does not show that the pathway is active here.
Only part of this genome's gene assignments is listed here.

## Reaction sequence 1 (genes listed for only part of it)
1. L-Leucine <=> 4-Methyl-2-oxopentanoate. L-Leucine + 2-Oxoglutarate <=> 4-Methyl-2-oxopentanoate + L-Glutamate (R01090, EC 2.6.1.42). Catalysed by branched-chain amino acid aminotransferase: B379_10800.
2. 4-Methyl-2-oxopentanoate + Enzyme N6-(lipoyl)lysine => [Dihydrolipoyllysine-residue (2-methylpropanoyl)transferase] S-(3-methylbutanoyl)dihydrolipoyllysine. 4-Methyl-2-oxopentanoate + Thiamin diphosphate <=> 3-Methyl-1-hydroxybutyl-ThPP + CO2 (R07601, EC 1.2.4.4). Catalysed by 2-oxoisovalerate dehydrogenase E1 component subunit alpha: B379_12400; 2-oxoisovalerate dehydrogenase E1 component subunit beta: B379_12405. Then: 3-Methyl-1-hydroxybutyl-ThPP + Enzyme N6-(lipoyl)lysine <=> [Dihydrolipoyllysine-residue (2-methylpropanoyl)transferase] S-(3-methylbutanoyl)dihydrolipoyllysine + Thiamin diphosphate (R07602, EC 1.2.4.4). Catalysed by 2-oxoisovalerate dehydrogenase E1 component subunit alpha: B379_12400; 2-oxoisovalerate dehydrogenase E1 component subunit beta: B379_12405.
3. [Dihydrolipoyllysine-residue (2-methylpropanoyl)transferase] S-(3-methylbutanoyl)dihydrolipoyllysine => 3-Methylbutanoyl-CoA + Enzyme N6-(dihydrolipoyl)lysine. 3-Methylbutanoyl-CoA + Enzyme N6-(dihydrolipoyl)lysine <=> CoA + [Dihydrolipoyllysine-residue (2-methylpropanoyl)transferase] S-(3-methylbutanoyl)dihydrolipoyllysine (R04097, EC 2.3.1.168). Catalysed by 2-oxoisovalerate dehydrogenase E2 component (dihydrolipoyl transacylase): B379_12410.
4. Enzyme N6-(dihydrolipoyl)lysine => Enzyme N6-(lipoyl)lysine. Enzyme N6-(dihydrolipoyl)lysine + NAD+ <=> Enzyme N6-(lipoyl)lysine + NADH + H+ (R07618, EC 1.8.1.4). Catalysed by dihydrolipoyl dehydrogenase: lpdA (B379_01920), lpdA (B379_12395).
5. From the product of step 3: 3-Methylbutanoyl-CoA => 3-Methylcrotonyl-CoA. 3-Methylbutanoyl-CoA + FAD <=> 3-Methylcrotonyl-CoA + FADH2 (R04095, EC 1.3.8.7). Catalysed by acyl-CoA dehydrogenase: B379_15520.
6. 3-Methylcrotonyl-CoA => 3-Methylglutaconyl-CoA. Reaction R04138.
7. 3-Methylglutaconyl-CoA <=> (S)-3-Hydroxy-3-methylglutaryl-CoA. Reaction R02085.
8. (S)-3-Hydroxy-3-methylglutaryl-CoA => Acetoacetate. (S)-3-Hydroxy-3-methylglutaryl-CoA <=> Acetyl-CoA + Acetoacetate (R01360, EC 4.1.3.4). Catalysed by hydroxymethylglutaryl-CoA lyase: B379_05755.

## Further reactions
- Propanoyl-CoA => (S)-Methylmalonyl-CoA. ATP + Propanoyl-CoA + HCO3- <=> ADP + Orthophosphate + (S)-Methylmalonyl-CoA (R01859, EC 6.4.1.3). Catalysed by propionyl-CoA carboxylase beta subunit: B379_12445.
- (S)-Methylmalonyl-CoA <=> (R)-Methylmalonyl-CoA. (R)-Methylmalonyl-CoA <=> (S)-Methylmalonyl-CoA (R02765, EC 5.1.99.1). Catalysed by methylmalonyl-CoA/ethylmalonyl-CoA epimerase: mce (B379_12440).
- L-Leucine <=> 4-Methyl-2-oxopentanoate. L-Leucine + H2O + NAD+ <=> 4-Methyl-2-oxopentanoate + Ammonia + NADH + H+ (R01088, EC 1.4.1.9). Catalysed by leucine dehydrogenase: B379_12385.
- 3-Methyl-2-oxobutanoic acid + Thiamin diphosphate => 2-Methyl-1-hydroxypropyl-ThPP. 3-Methyl-2-oxobutanoic acid + Thiamin diphosphate <=> 2-Methyl-1-hydroxypropyl-ThPP + CO2 (R07599, EC 1.2.4.4). Catalysed by 2-oxoisovalerate dehydrogenase E1 component subunit alpha: B379_12400; 2-oxoisovalerate dehydrogenase E1 component subunit beta: B379_12405.
- 2-Methyl-1-hydroxypropyl-ThPP + Enzyme N6-(lipoyl)lysine <=> [Dihydrolipoyllysine-residue (2-methylpropanoyl)transferase] S-(2-methylpropanoyl)dihydrolipoyllysine + Thiamin diphosphate (R07600, EC 1.2.4.4). Catalysed by 2-oxoisovalerate dehydrogenase E1 component subunit alpha: B379_12400; 2-oxoisovalerate dehydrogenase E1 component subunit beta: B379_12405.
- (S)-3-Methyl-2-oxopentanoic acid + Thiamin diphosphate => 2-Methyl-1-hydroxybutyl-ThPP. (S)-3-Methyl-2-oxopentanoic acid + Thiamin diphosphate <=> 2-Methyl-1-hydroxybutyl-ThPP + CO2 (R07603, EC 1.2.4.4). Catalysed by 2-oxoisovalerate dehydrogenase E1 component subunit alpha: B379_12400; 2-oxoisovalerate dehydrogenase E1 component subunit beta: B379_12405.
- Enzyme N6-(lipoyl)lysine + 2-Methyl-1-hydroxybutyl-ThPP => [Dihydrolipoyllysine-residue (2-methylpropanoyl)transferase] S-(2-methylbutanoyl)dihydrolipoyllysine + Thiamin diphosphate. 2-Methyl-1-hydroxybutyl-ThPP + Enzyme N6-(lipoyl)lysine <=> [Dihydrolipoyllysine-residue (2-methylpropanoyl)transferase] S-(2-methylbutanoyl)dihydrolipoyllysine + Thiamin diphosphate (R07604, EC 1.2.4.4). Catalysed by 2-oxoisovalerate dehydrogenase E1 component subunit alpha: B379_12400; 2-oxoisovalerate dehydrogenase E1 component subunit beta: B379_12405.
- [Dihydrolipoyllysine-residue (2-methylpropanoyl)transferase] S-(2-methylbutanoyl)dihydrolipoyllysine => (S)-2-Methylbutanoyl-CoA + Enzyme N6-(dihydrolipoyl)lysine. (S)-2-Methylbutanoyl-CoA + Enzyme N6-(dihydrolipoyl)lysine <=> CoA + [Dihydrolipoyllysine-residue (2-methylpropanoyl)transferase] S-(2-methylbutanoyl)dihydrolipoyllysine (R03174, EC 2.3.1.168). Catalysed by 2-oxoisovalerate dehydrogenase E2 component (dihydrolipoyl transacylase): B379_12410.
- (S)-2-Methylbutanoyl-CoA => 2-Methylbut-2-enoyl-CoA. (S)-2-Methylbutanoyl-CoA + Acceptor <=> 2-Methylbut-2-enoyl-CoA + Reduced acceptor (R03172, EC 1.3.8.1, 1.3.8.7). Catalysed by butyryl-CoA dehydrogenase: B379_07475; acyl-CoA dehydrogenase: B379_15520.
- Acetyl-CoA <=> Acetoacetyl-CoA. 2 Acetyl-CoA <=> CoA + Acetoacetyl-CoA (R00238, EC 2.3.1.9). Catalysed by acetyl-CoA C-acetyltransferase: B379_07460.
- [Dihydrolipoyllysine-residue (2-methylpropanoyl)transferase] S-(2-methylpropanoyl)dihydrolipoyllysine => 2-Methylpropanoyl-CoA + Enzyme N6-(dihydrolipoyl)lysine. 2-Methylpropanoyl-CoA + Enzyme N6-(dihydrolipoyl)lysine <=> CoA + [Dihydrolipoyllysine-residue (2-methylpropanoyl)transferase] S-(2-methylpropanoyl)dihydrolipoyllysine (R02662, EC 2.3.1.168). Catalysed by 2-oxoisovalerate dehydrogenase E2 component (dihydrolipoyl transacylase): B379_12410.
- 2-Methylpropanoyl-CoA => 2-Methylprop-2-enoyl-CoA. 2-Methylpropanoyl-CoA + Acceptor <=> 2-Methylprop-2-enoyl-CoA + Reduced acceptor (R02661, EC 1.3.8.1, 1.3.8.7). Catalysed by butyryl-CoA dehydrogenase: B379_07475; acyl-CoA dehydrogenase: B379_15520.
- (S)-Methylmalonate semialdehyde => Methylmalonate. (S)-Methylmalonate semialdehyde + NAD+ + H2O <=> Methylmalonate + NADH + H+ (R03869, EC 1.2.1.3). Catalysed by aldehyde dehydrogenase (NAD+): B379_05235.
- Acetoacetate => Acetoacetyl-CoA. ATP + Acetoacetate + CoA <=> AMP + Diphosphate + Acetoacetyl-CoA (R01357, EC 6.2.1.16). Catalysed by acetoacetyl-CoA synthetase: B379_14210.
- L-Valine <=> 3-Methyl-2-oxobutanoic acid. L-Valine + 2-Oxoglutarate <=> 3-Methyl-2-oxobutanoic acid + L-Glutamate (R01214, EC 2.6.1.42). Catalysed by branched-chain amino acid aminotransferase: B379_10800.
- L-Valine <=> 3-Methyl-2-oxobutanoic acid. L-Valine + H2O + NAD+ <=> 3-Methyl-2-oxobutanoic acid + Ammonia + NADH + H+ (R01434, EC 1.4.1.9). Catalysed by leucine dehydrogenase: B379_12385.
- L-Isoleucine <=> (S)-3-Methyl-2-oxopentanoic acid. L-Isoleucine + 2-Oxoglutarate <=> (S)-3-Methyl-2-oxopentanoic acid + L-Glutamate (R02199, EC 2.6.1.42). Catalysed by branched-chain amino acid aminotransferase: B379_10800.
- L-3-Aminoisobutanoate <=> (S)-Methylmalonate semialdehyde. L-3-Aminoisobutanoate + 2-Oxoglutarate <=> (S)-Methylmalonate semialdehyde + L-Glutamate (R04188, EC 2.6.1.22). Catalysed by 4-aminobutyrate aminotransferase / (S)-3-amino-2-methylpropionate transaminase / 5-aminovalerate transaminase: gabT (B379_14070).

The pathway described above: Valine, leucine and isoleucine degradation - Anoxybacillus ayderensis
KEGG pathway aayd00280
Class: Metabolism > Amino acid metabolism
